EMBL GEMs Lentibacillus jeotgali Grbi: Transport, extracellular
Organism: Lentibacillus jeotgali Grbi
49 reactions and 45 genes.
The model file names no subsystems; reactions are grouped by the subsystem or pathway that their identifiers have in BiGG, VMH, KEGG or MetaCyc, so a group may be only a fragment of its pathway.

1. Acetaldehyde reversible transport (ACALDt)
   Acetaldehyde [extracellular space] ⇌ Acetaldehyde [cytosol]
   Genes: none (spontaneous)

2. L alanine reversible transport via proton symport (ALAt2r)
   L-Alanine [extracellular space] + H+ [extracellular space] ⇌ L-Alanine [cytosol] + H+ [cytosol]
   Genes: WP_010531381.1 or WP_010531992.1

3. Alanine-Sodium symporter (ALAt4)
   L-Alanine [extracellular space] + Sodium [extracellular space] → L-Alanine [cytosol] + Sodium [cytosol]
   Genes: WP_010531992.1

4. L arganine reversible transport via proton symport (ARGt2r)
   L-Arginine [extracellular space] + H+ [extracellular space] → L-Arginine [cytosol] + H+ [cytosol]
   Genes: WP_050901135.1 or (WP_010531620.1 and WP_050901135.1)

5. ARGtiDF (ARGt5r)
   L-Arginine [extracellular space] ⇌ L-Arginine [cytosol]
   Genes: WP_050901135.1

6. Benzoate transport (diffusion) (BZt)
   Benzoate [extracellular space] ⇌ Benzoate [cytosol]
   Genes: none (spontaneous)

7. Lysine/Cadaverine antiporter (CADVt)
   1,5-Diaminopentane [cytosol] + H+ [extracellular space] + L-Lysine [extracellular space] → H+ [cytosol] + L-Lysine [cytosol] + 1,5-Diaminopentane [extracellular space]

8. LYStiDF (LYSt5r)
   L-Lysine [extracellular space] ⇌ L-Lysine [cytosol]
   Genes: WP_050901135.1

9. Choline transport via proton symport (CHLt2)
   Choline [extracellular space] + H+ [extracellular space] ⇌ Choline [cytosol] + H+ [cytosol]
   Genes: WP_010529825.1

10. CO2 transporter via diffusion (CO2t)
   CO2 [extracellular space] ⇌ CO2 [cytosol]
   Genes: none (spontaneous)

11. Cytidine transport in via sodium symport (CYTDt4)
   Cytidine [extracellular space] + Sodium [extracellular space] → Cytidine [cytosol] + Sodium [cytosol]
   Genes: WP_010529823.1

12. Deoxyadenosine transport in via proton symport (DADNt2)
   Deoxyadenosine [extracellular space] + H+ [extracellular space] → Deoxyadenosine [cytosol] + H+ [cytosol]
   Genes: WP_010529823.1

13. Deoxycytidine transport in via proton symport (DCYTt2)
   Deoxycytidine [extracellular space] + H+ [extracellular space] → Deoxycytidine [cytosol] + H+ [cytosol]
   Genes: WP_010529823.1 or WP_083838413.1

14. D lactate transport via proton symport (D_LACt2)
   H+ [extracellular space] + D-Lactate [extracellular space] ⇌ H+ [cytosol] + D-Lactate [cytosol]
   Genes: WP_010531305.1 or WP_010531664.1

15. Deoxyribose transport via ABC system (DRIBabc)
   ATP [cytosol] + H2O [cytosol] + Deoxyribose [extracellular space] → ADP [cytosol] + H+ [cytosol] + Phosphate [cytosol] + Deoxyribose [cytosol]
   Genes: WP_010532025.1 and WP_010532026.1 and WP_010532027.1 and WP_010532028.1

16. Deoxyuridine transport in via proton symport (DURIt2)
   Deoxyuridine [extracellular space] + H+ [extracellular space] → Deoxyuridine [cytosol] + H+ [cytosol]
   Genes: WP_010529823.1

17. Glycolate transport via proton symport, reversible (GLYCLTt2r)
   Glycolate [extracellular space] + H+ [extracellular space] ⇌ Glycolate [cytosol] + H+ [cytosol]
   Genes: WP_010531305.1

18. Glycerol transport via channel (GLYCt)
   Glycerol [cytosol] ⇌ Glycerol [extracellular space]
   Genes: WP_010532141.1

19. Glycine reversible transport via proton symport (GLYt2r)
   Glycine [extracellular space] + H+ [extracellular space] ⇌ Glycine [cytosol] + H+ [cytosol]
   Genes: WP_010531992.1

20. Guanine reversible transport via proton symport (GUAt2r)
   Guanine [extracellular space] + H+ [extracellular space] → Guanine [cytosol] + H+ [cytosol]
   Genes: WP_010529592.1 or WP_029329043.1

21. H2O transport via diffusion (H2Ot)
   H2O [extracellular space] ⇌ H2O [cytosol]
   Genes: none (spontaneous)

22. H2St
   Hydrogen sulfide [extracellular space] ⇌ Hydrogen sulfide [cytosol]
   Genes: none (spontaneous)

23. Hypoxanthine reversible transport via proton symport (HXANt2r)
   H+ [extracellular space] + Hypoxanthine [extracellular space] → H+ [cytosol] + Hypoxanthine [cytosol]
   Genes: WP_010529592.1 or WP_029329043.1

24. Potassium reversible transport  via proton symport (Kt2r)
   H+ [extracellular space] + Potassium [extracellular space] → H+ [cytosol] + Potassium [cytosol]
   Genes: WP_010530391.1 or WP_010530571.1 or (WP_010530367.1 and WP_010530391.1)

25. Lactose transport via proton symport (LCTSt)
   H+ [extracellular space] + Lactose [extracellular space] ⇌ H+ [cytosol] + Lactose [cytosol]

26. L lactate reversible transport via proton symport (L_LACt2r)
   H+ [extracellular space] + L-Lactate [extracellular space] ⇌ H+ [cytosol] + L-Lactate [cytosol]
   Genes: WP_010531305.1

27. Sodium proton antiporter  HNA is 11 (NAt3_1)
   Sodium [cytosol] + H+ [extracellular space] → H+ [cytosol] + Sodium [extracellular space]
   Genes: WP_010529839.1 or WP_010530029.1 or WP_010530719.1 or WP_010531063.1 or WP_010531064.1 or WP_010531065.1 or WP_010531066.1 or WP_010531067.1 or WP_010531068.1 or WP_010531520.1 or WP_010532050.1

28. Sodium proton antiporter (H:NA is 1.5) (NAt3_15)
   2 Sodium [cytosol] + 3 H+ [extracellular space] → 3 H+ [cytosol] + 2 Sodium [extracellular space]
   Genes: WP_029328975.1

29. Ammonia reversible transport (NH4t)
   Ammonium [extracellular space] ⇌ Ammonium [cytosol]
   Genes: none (spontaneous)

30. NO transport (diffusion) (NOt)
   Nitric oxide [extracellular space] ⇌ Nitric oxide [cytosol]

31. O2 transport  diffusion (O2t)
   O2 [extracellular space] ⇌ O2 [cytosol]
   Genes: none (spontaneous)

32. Phosphate reversible transport via symport (PIt2r)
   H+ [extracellular space] + Phosphate [extracellular space] ⇌ H+ [cytosol] + Phosphate [cytosol]
   Genes: WP_010530174.1 or WP_010532093.1

33. Pantothenate reversible transport via proton symport (PNTOt2)
   H+ [extracellular space] + (R)-Pantothenate [extracellular space] ⇌ H+ [cytosol] + (R)-Pantothenate [cytosol]
   Genes: WP_010531399.1

34. Pantothenate sodium symporter (PNTOt4)
   Sodium [extracellular space] + (R)-Pantothenate [extracellular space] ⇌ Sodium [cytosol] + (R)-Pantothenate [cytosol]
   Genes: WP_010529209.1

35. L proline reversible transport via proton symport (PROt2r)
   H+ [extracellular space] + L-Proline [extracellular space] ⇌ H+ [cytosol] + L-Proline [cytosol]
   Genes: WP_010529621.1 or WP_010531798.1 or WP_010531941.1 or WP_029328994.1

36. Na+/Proline-L symporter (PROt4)
   Sodium [extracellular space] + L-Proline [extracellular space] → Sodium [cytosol] + L-Proline [cytosol]
   Genes: WP_010529621.1

37. SO4t4 2 (SO4t4_2)
   2 Sodium [extracellular space] + Sulfate [extracellular space] → 2 Sodium [cytosol] + Sulfate [cytosol]
   Genes: WP_010530106.1

38. Spermidine transport out via proton antiport (SPMDt3)
   Spermidine [cytosol] + H+ [extracellular space] → H+ [cytosol] + Spermidine [extracellular space]
   Genes: WP_010531487.1

39. Thymidine transport in via sodium symport (THMDt4)
   Sodium [extracellular space] + Thymidine [extracellular space] → Sodium [cytosol] + Thymidine [cytosol]
   Genes: WP_010529823.1

40. Thiamine transport in via proton symport (THMt2)
   H+ [extracellular space] + Thiamin [extracellular space] → H+ [cytosol] + Thiamin [cytosol]

41. Uridine transport in via proton symport (URIt2)
   H+ [extracellular space] + Uridine [extracellular space] → H+ [cytosol] + Uridine [cytosol]
   Genes: WP_010529823.1 or WP_083838413.1

42. Uridine transport in via sodium symport (URIt4)
   Sodium [extracellular space] + Uridine [extracellular space] → Sodium [cytosol] + Uridine [cytosol]
   Genes: WP_010529823.1

43. Xanthine reversible transport (XANt)
   Xanthine [extracellular space] ⇌ Xanthine [cytosol]
   Genes: WP_010530301.1

44. Alpha ketoglutaratemalate transporter (AKGMAL)
   2-Oxoglutarate [cytosol] + L-Malate [extracellular space] ⇌ L-Malate [cytosol] + 2-Oxoglutarate [extracellular space]
   Genes: WP_010530174.1

45. 2 oxoglutarate reversible transport via symport (AKGt2r)
   2-Oxoglutarate [extracellular space] + H+ [extracellular space] ⇌ 2-Oxoglutarate [cytosol] + H+ [cytosol]
   Genes: WP_010531838.1

46. Citrate transport via succinate antiport (CITt7)
   Succinate [cytosol] + Citrate [extracellular space] → Citrate [cytosol] + Succinate [extracellular space]
   Genes: WP_010529791.1

47. Succinate transport via proton symport (SUCCt2r)
   H+ [extracellular space] + Succinate [extracellular space] ⇌ H+ [cytosol] + Succinate [cytosol]
   Genes: WP_010529985.1

48. Ornithine transport via diffusion (ORNt)
   Ornithine [extracellular space] ⇌ Ornithine [cytosol]
   Genes: WP_050901135.1

49. Putrescine/ornithine antiporter (PTRCORNt7)
   Ornithine [cytosol] + Putrescine [extracellular space] ⇌ Putrescine [cytosol] + Ornithine [extracellular space]

Genes: WP_010530174.1, WP_010531838.1, WP_010531381.1, WP_010531992.1, WP_050901135.1, WP_010531620.1, WP_010529825.1, WP_010529791.1, WP_010529823.1, WP_083838413.1, WP_010531305.1, WP_010531664.1, WP_010532025.1, WP_010532026.1, WP_010532027.1, WP_010532028.1, WP_010532141.1, WP_010529592.1, WP_029329043.1, WP_010530391.1, WP_010530571.1, WP_010530367.1, WP_010529839.1, WP_010530029.1, WP_010530719.1, WP_010531063.1, WP_010531064.1, WP_010531065.1, WP_010531066.1, WP_010531067.1, WP_010531068.1, WP_010531520.1, WP_010532050.1, WP_029328975.1, WP_010532093.1, WP_010531399.1, WP_010529209.1, WP_010529621.1, WP_010531798.1, WP_010531941.1, WP_029328994.1, WP_010530106.1, WP_010531487.1, WP_010529985.1, WP_010530301.1